Proline biosynthesis in Halobacteriovorax marinus SJ

Genome GCF_000210915.2 (Bdellovibrionota); 1 of 4 orthologous groups present.

- ProC, Pyrroline-5-carboxylate reductase (COG0345; EC 1.5.1.2): BMS_RS16985 (WP_014244650.1, 264 aa)
  (1) L-proline + NAD(+) = (S)-1-pyrroline-5-carboxylate + NADH + 2 H(+). (2) L-proline + NADP(+) = (S)-1-pyrroline-5-carboxylate + NADPH + 2 H(+)
Not found in this genome: ProB (COG0263), ProA (COG0014), OCDMu (COG2423)
